Organism: Elizabethkingia argenteiflava. Proteins placed by automatic annotation (unreviewed entries).

Sub-pathway: L-homocysteine from O-succinyl-L-homoserine
Step 1 of 1. Genes: metZ (GNY06_01215, A0A845PUV7)
  O-succinyl-L-homoserine + hydrogen sulfide = L-homocysteine + succinate [RHEA:27826]

Sub-pathway: L-homoserine from L-aspartate
Step 1 of 3: aspartate kinase (EC 2.7.2.4). Genes: GNY06_07405 (A0A845PXK5)
  L-aspartate + ATP = 4-phospho-L-aspartate + ADP [RHEA:23776]
Step 1 of 3: aspartate kinase (EC 2.7.2.4); homoserine dehydrogenase (EC 1.1.1.3). Genes: thrA (GNY06_01220, A0A845PNZ8), thrA (GNY06_06330, A0A845PVK2)
  L-aspartate + ATP = 4-phospho-L-aspartate + ADP [RHEA:23776]
  L-homoserine + NAD(+) = L-aspartate 4-semialdehyde + NADH + H(+) [RHEA:15757]
  L-homoserine + NADP(+) = L-aspartate 4-semialdehyde + NADPH + H(+) [RHEA:15761]
Step 2 of 3: aspartate-semialdehyde dehydrogenase (EC 1.2.1.11). Genes: asd (GNY06_11745, A0A845PYM2)
  L-aspartate 4-semialdehyde + phosphate + NADP(+) = 4-phospho-L-aspartate + NADPH + H(+) [RHEA:24284]

Sub-pathway: L-methionine from L-homocysteine (MetE route)
Step 1 of 1: 5-methyltetrahydropteroyltriglutamate--homocysteine S-methyltransferase (EC 2.1.1.14). Genes: metE (GNY06_06915, A0A845PTH7)
  5-methyltetrahydropteroyltri-L-glutamate + L-homocysteine = tetrahydropteroyltri-L-glutamate + L-methionine [RHEA:21196]

Pathway: L-methionine biosynthesis via de novo pathway (amino-acid biosynthesis) in Elizabethkingia argenteiflava.
